L-alanine degradation via transaminase pathway in Lodderomyces parapsilosis CDC317

Class: Amino-acid degradation. Proteins placed by automatic annotation (unreviewed entries).

Other members. Genes: CPAR2_404100 (G8BIZ2)
